A KEGG organism pathway
Organism: Tenacibaculum polynesiense (Prokaryotes > Bacteria > Bacteroidota > Tenacibaculum)
The steps and any description are KEGG's general ones. This genome's genes are matched to them by orthology.
Only part of this genome's gene assignments is listed here.

## Genes
  phaA (T19A14A_2493): acetyl-CoA C-acetyltransferase [K00626; EC 2.3.1.9]
  glsA (T19A14A_0267): glutaminase [K01425; EC 3.5.1.2]
  wecB (T19A14A_3232): UDP-N-acetylglucosamine 2-epimerase (non-hydrolysing) [K01791; EC 5.1.3.14]
  glnII (T19A14A_0946): glutamine synthetase [K01915; EC 6.3.1.2]
  glnA (T19A14A_0947): glutamine synthetase [K01915; EC 6.3.1.2]
  walR (T19A14A_0043): two-component system, OmpR family, alkaline phosphatase synthesis response regulator PhoP [K07658]
  vanX (T19A14A_1395): zinc D-Ala-D-Ala dipeptidase [K08641; EC 3.4.13.22]
  T19A14A_0313: Outer membrane protein [K12340]

The pathway described above: Two-component system - Tenacibaculum polynesiense
KEGG pathway tpoy02020
Class: Environmental Information Processing > Signal transduction
